# RNA polymerase - Salicibibacter halophilus
KEGG pathway sale03020
Organism: Salicibibacter halophilus (Prokaryotes > Bacteria > Bacilli > Salicibibacter)
The steps and any description are KEGG's general ones. This genome's genes are matched to them by orthology.
Class: Genetic Information Processing > Transcription

Genes
rpoB (EPH95_10205): DNA-directed RNA polymerase subunit beta [K03043; EC 2.7.7.6]
rpoC (EPH95_10200): DNA-directed RNA polymerase subunit beta' [K03046; EC 2.7.7.6]
EPH95_10035: DNA-directed RNA polymerase subunit alpha [K03040; EC 2.7.7.6]
EPH95_04725: DNA-directed RNA polymerase subunit omega [K03060; EC 2.7.7.6]
rpoE (EPH95_11620): DNA-directed RNA polymerase subunit delta [K03048]
